Atrazine degradation - Sphingobium phenoxybenzoativorans
KEGG pathway spph00791
Organism: Sphingobium phenoxybenzoativorans (Prokaryotes > Bacteria > Alphaproteobacteria > Sphingobium)
Projected from a reference pathway through KEGG orthologs, so not all of it need apply to this organism.
Only part of this genome's gene assignments is listed here.
Class: Metabolism > Xenobiotics biodegradation and metabolism

[Reactions]
* Urea => Urea-1-carboxylate. ATP + Urea + HCO3- <=> ADP + Orthophosphate + Urea-1-carboxylate (R00774, EC 6.3.4.6). Catalysed by urea/guanidine carboxylase: uca (KFK14_06745).
* Urea-1-carboxylate => CO2. Urea-1-carboxylate + H2O <=> 2 CO2 + 2 Ammonia (R00005, EC 3.5.1.54). Catalysed by allophanate hydrolase: atzF (KFK14_06740).
* ATP + Guanidine + HCO3- <=> ADP + Orthophosphate + Carboxyguanidine (R13626, EC 6.3.4.26). Catalysed by urea/guanidine carboxylase: uca.
* Carboxyguanidine + H2O <=> Urea-1-carboxylate + Ammonia (R13628, EC 3.5.1.140). Catalysed by carboxyguanidine deiminase: KFK14_06755; carboxyguanidine deiminase: KFK14_06750.
